Membrane Metabolism in Rhodococcus triatomae DSM 44892
Subsystem of EMBL GEMs Rhodococcus triatomae DSM 44892, a genome-scale metabolic model of Rhodococcus triatomae DSM 44892. It holds 10 reactions and 2 genes.
The model file names no subsystems; reactions are grouped by the subsystem or pathway that their identifiers have in BiGG, VMH, KEGG or MetaCyc, so a group may be only a fragment of its pathway.

1. FASm220
   3 H+ + (S)-Methylmalonyl-CoA + 2 NADPH + Arachidic acid -> CO2 + CoA + H2O + 2 NADP+ + Methyl behenic acid  (cytosol)
   Genes: WP_083342926.1

2. FASm240
   3 H+ + (S)-Methylmalonyl-CoA + 2 NADPH + Methyl behenic acid -> CO2 + CoA + H2O + 2 NADP+ + Dimethyl lignoceric acid  (cytosol)
   Genes: WP_083342926.1

3. FASm260
   3 H+ + (S)-Methylmalonyl-CoA + 2 NADPH + Dimethyl lignoceric acid -> CO2 + CoA + H2O + 2 NADP+ + Tri-methyl hexacosanoate  (cytosol)
   Genes: WP_083342926.1

4. FASm280
   3 H+ + (S)-Methylmalonyl-CoA + 2 NADPH + Tri-methyl hexacosanoate -> CO2 + CoA + H2O + 2 NADP+ + Tetra-methyl octacosanoate  (cytosol)
   Genes: WP_083342926.1

5. PDIMAS
   2 H+ + 2 Tetra-methyl octacosanoate + Phthiocerol A -> 2 H2O + Phthiocerol dimycocerosate A (Mtb)  (cytosol)
   Genes: WP_072738975.1

6. ARACHTA
   Acyl carrier protein + Arachidyl coenzyme A <-> CoA + Eicosanoyl-ACP (n-C20:0)  (cytosol)

7. PREPTHS
   14 H+ + 2 Malonyl-CoA + 2 (S)-Methylmalonyl-CoA + 10 NADPH + Eicosanoyl-ACP (n-C20:0) -> 2 CO2 + 4 CoA + 5 H2O + 10 NADP+ + Phthiocerol precursor bound ACP  (cytosol)

8. PREPHACPH
   H2O + Phthiocerol precursor bound ACP -> Acyl carrier protein + H+ + Phthiocerol precursor  (cytosol)

9. PHTHDLS
   H+ + Phthiocerol precursor -> CO2 + Phthiodolone  (cytosol)

10. PHTHS
   S-Adenosyl-L-methionine + NADPH + Phthiodolone -> S-Adenosyl-L-homocysteine + NADP+ + Phthiocerol A  (cytosol)